CLEC2B
Organism: Bos taurus

Receptors in cell-cell communication lists:
- KLRF1: listed by ConnectomeDB2025; inferred from the human pair; PMID 17057721, 23929856